purine nucleotides degradation I (plants)

Organism: Carica papaya
Source: PapayaCyc enzyme list, placed on PMN pathways by enzyme name (computationally predicted pathway/genome database)

Identifier: PWY-5044
Synonyms: purine nucleotide catabolism (aerobic)
Pathway class: Purine Nucleotide Degradation
Sub-pathways: superpathway of guanosine nucleotides degradation (plants); adenosine nucleotides degradation I
Linked pathways: urate -> urate conversion to allantoin I
Evidence in the reference record: curator inference

Summary (from the reference record of this pathway):
In most plants, purine nucleotides are completely degraded to CO2 and ammonia via the ureides (S)-(+)-allantoin and allantoate. This degradation proceeds via the intermediates xanthine and urate. The initial step of AMP degradation is the conversion of AMP to IMP, which is converted to xanthine in two alternative routes, via xanthosine or hypoxanthine. The initial step of GMP degradation is the conversion of GMP to guanosine, which is also degraded to xanthine in two ways, via guanine or xanthosine. Studies in tea leaves and cultured Catharanthus roseus cells showed that guanosine deaminase activity was much higher than that of guanine deaminase. It indicates the degradation pathway of GMP via xanthosine is likely to be the major route. Xanthine is then converted to urate by xanthine dehydrogenase [PMID 14726515]. The product of this pathway, urate, is converted to to (S)-(+)-allantoin as described in urate degradation to allantoin I. The plant pathway is very similar to that found in mammals. However, mammals do not have the enzyme guanosine deaminase (EC 3.5.4.15) [PMID 14725335] (see purine nucleotides degradation II (aerobic)).

Steps:
[guanosine nucleotides degradation II]
1. GMP + H2O => guanosine + phosphate (EC 3.1.3.5; RXN-7609)
   no enzyme is linked to this step in the database
2. guanosine + H2O => D-ribofuranose + guanine (EC 3.2.2.1; RXN0-366)
   no enzyme is linked to this step in the database
3. H+ + H2O + guanine => xanthine + ammonium (EC 3.5.4.3; GUANINE-DEAMINASE-RXN)
   enzyme: guanine deaminase, encoded by EVM.TU.SUPERCONTIG_264.14
4. xanthine + NAD+ + H2O <=> urate + NADH + H+ (EC 1.17.1.4; RXN0-901)
   enzyme: xanthine:NAD+ oxidoreductase, encoded by EVM.TU.SUPERCONTIG_84.69
[guanosine nucleotides degradation I]
5. H+ + H2O + guanosine => ammonium + xanthosine (EC 3.5.4.15; GUANOSINE-DEAMINASE-RXN)
   no enzyme is linked to this step in the database
   follows step 1
6. xanthosine + H2O => D-ribofuranose + xanthine (EC 3.2.2.1; RXN0-363)
   no enzyme is linked to this step in the database
[adenosine nucleotides degradation I]
7. H+ + AMP + H2O => IMP + ammonium (EC 3.5.4.17, 3.5.4.6; AMP-DEAMINASE-RXN)
   enzyme: AMP deaminase, encoded by EVM.TU.SUPERCONTIG_5.284, EVM.TU.SUPERCONTIG_11.84
8. IMP + H2O + NAD+ <=> XMP + NADH + H+ (EC 1.1.1.205; IMP-DEHYDROG-RXN)
   enzyme: inosine 5'-monophosphate dehydrogenase, encoded by evm.TU.contig_31787.1, evm.TU.contig_45345
9. XMP + H2O => xanthosine + phosphate (EC 3.1.3.5; XMPXAN-RXN)
   no enzyme is linked to this step in the database
10. IMP + H2O => inosine + phosphate (EC 3.1.3.99, 3.1.3.5; RXN-7607)
   no enzyme is linked to this step in the database
   follows step 7
11. inosine + H2O => D-ribofuranose + hypoxanthine (EC 3.2.2.2; INOSINE-NUCLEOSIDASE-RXN)
   enzyme: inosine nucleosidase, encoded by EVM.TU.SUPERCONTIG_5.45, evm.TU.contig_30474, evm.TU.contig_34728, EVM.TU.SUPERCONTIG_151.9
12. hypoxanthine + NAD+ + H2O => xanthine + NADH + H+ (EC 1.17.1.4; RXN-7682)
   enzyme: hypoxanthine hydroxylase, encoded by EVM.TU.SUPERCONTIG_84.69

Genes (10): EVM.TU.SUPERCONTIG_264.14, EVM.TU.SUPERCONTIG_84.69, EVM.TU.SUPERCONTIG_5.284, EVM.TU.SUPERCONTIG_11.84, evm.TU.contig_31787.1, evm.TU.contig_45345, EVM.TU.SUPERCONTIG_5.45, evm.TU.contig_30474, evm.TU.contig_34728, EVM.TU.SUPERCONTIG_151.9
